Pathway: Toluene degradation - Janthinobacterium lividum
KEGG pathway jlv00623
Organism: Janthinobacterium lividum (Prokaryotes > Bacteria > Betaproteobacteria > Janthinobacterium)
Derived from the reference map by orthology, which does not show that the pathway is active here.
Class: Metabolism > Xenobiotics biodegradation and metabolism

Reactions
* 3-Methyl-cis,cis-hexadienedioate => 4-Methylmuconolactone. 4-Methylmuconolactone <=> 3-Methyl-cis,cis-hexadienedioate (R05300, EC 5.5.1.1). Catalysed by muconate cycloisomerase: G3257_06370.
* 3-Methyl-cis,cis-hexadienedioate <=> 3-Methylmuconolactone (R09229, EC 5.5.1.1). Catalysed by muconate cycloisomerase: G3257_06370.
* 3-Chloro-2-methyldienelactone => 3-Chloro-2-methylmaleylacetate. 3-Chloro-2-methyldienelactone + H2O <=> 3-Chloro-2-methylmaleylacetate (R09220, EC 3.1.1.45). Catalysed by carboxymethylenebutenolidase: G3257_05300.
* 2-Chloro-5-methyl-cis-dienelactone => 2-Chloro-5-methylmaleylacetate. 2-Chloro-5-methyl-cis-dienelactone + H2O <=> 2-Chloro-5-methylmaleylacetate (R09222, EC 3.1.1.45). Catalysed by carboxymethylenebutenolidase: G3257_05300.
